Torulaspora globosa CBS764

Carbohydrate-active enzymes of this genome, by CAZy family (locus or protein name [GenBank protein]).
Taxonomy ID: 48254
Lineage: cellular organisms; Eukaryota; Opisthokonta; Fungi; Dikarya; Ascomycota; saccharomyceta; Saccharomycotina; Saccharomycetes; Saccharomycetales; Saccharomycetaceae; Torulaspora
Glycoside Hydrolases (GH) in 40 proteins; GlycosylTransferases (GT) in 60 proteins; Carbohydrate Esterases (CE) in 1 proteins; Auxiliary Activitys (AA) in 7 proteins; Carbohydrate-Binding Modules (CBM) in 10 proteins

GH5 (4): HG536_0H03830 [QLL35007.1]; HG536_0C04110 [QLL32242.1]; HG536_0A06430 [QLL30828.1]; HG536_0C03360 [QLL32167.1]
GH13+GH133 (1): HG536_0F00340 [QLL33710.1]
GH15 (1): HG536_0B03340 [QLL31471.1]
GH16 (2): HG536_0E04810 [QLL33570.1]; HG536_0D05160 [QLL32994.1]
GH17 (3): HG536_0D04650 [QLL32943.1]; HG536_0A00280 [QLL30211.1]; HG536_0A00380 [QLL30221.1]
GH18 (1): HG536_0F02740 [QLL33949.1]
GH18+CBM19 (1): HG536_0H04010 [QLL35025.1]
GH31 (1): HG536_0H03560 [QLL34980.1]
GH32 (1): HG536_0H04850 [QLL35109.1]
GH37 (1): HG536_0G03080 [QLL34446.1]
GH38 (1): HG536_0A02390 [QLL30422.1]
GH47 (3): HG536_0C06190 [QLL32450.1]; HG536_0C06460 [QLL32477.1]; HG536_0B06630 [QLL31795.1]
GH63 (1): HG536_0D04640 [QLL32942.1]
GH65 (1): HG536_0B04280 [QLL31564.1]
GH72 (2): HG536_0E02450 [QLL33334.1]; HG536_0F03510 [QLL34026.1]
GH72+CBM43 (2): HG536_0F02900 [QLL33965.1]; HG536_0A00360 [QLL30219.1]
GH76 (2): HG536_0G01180 [QLL34259.1]; HG536_0D01350 [QLL32613.1]
GH81 (2): HG536_0E05770 [QLL33666.1]; HG536_0C01040 [QLL31937.1]
GH132 (3): HG536_0H01080 [QLL34733.1]; HG536_0F01260 [QLL33801.1]; HG536_0B02970 [QLL31434.1]
GHnc (3): HG536_0C03710 (fragment) [QLL32202.1]; HG536_0A08570 [QLL31040.1]; HG536_0B00420 [QLL31181.1]
GT1 (3): HG536_0C03570 (fragment) [QLL32189.1]; HG536_0E05760 [QLL33665.1]; HG536_0B00870 [QLL31226.1]
GT2 (5): HG536_0G03220 [QLL34460.1]; HG536_0D00740 [QLL32552.1]; HG536_0F00350 [QLL33711.1]; HG536_0D03950 [QLL32873.1]; HG536_0G03240 [QLL34462.1]
GT3 (1): HG536_0G01450 [QLL34286.1]
GT4 (3): HG536_0E05370 [QLL33626.1]; HG536_0A08040 [QLL30989.1]; HG536_0B03250 [QLL31462.1]
GT8 (2): HG536_0F00970 [QLL33772.1]; HG536_0H01020 [QLL34727.1]
GT15 (7): HG536_0F00940 [QLL33769.1]; HG536_0H01360 [QLL34761.1]; HG536_0D03480 [QLL32826.1]; HG536_0D01050 [QLL32583.1]; HG536_0D01240 [QLL32602.1]; HG536_0A02180 (fragment) [QLL30401.1]; HG536_0A04480 [QLL30631.1]
GT20 (3): HG536_0D02130 [QLL32691.1]; HG536_0H00860 [QLL34711.1]; HG536_0B01980 [QLL31335.1]
GT22 (4): HG536_0D00420 [QLL32520.1]; HG536_0A09110 [QLL31094.1]; HG536_0A05050 [QLL30690.1]; HG536_0A02630 [QLL30446.1]
GT24 (1): HG536_0F04130 (fragment) [QLL34087.1]
GT32 (3): HG536_0D04830 [QLL32961.1]; HG536_0G04750 [QLL34613.1]; HG536_0H01270 [QLL34752.1]
GT33 (1): HG536_0B02170 [QLL31354.1]
GT34 (2): HG536_0H01690 [QLL34794.1]; HG536_0A01930 [QLL30376.1]
GT35 (1): HG536_0D05140 [QLL32992.1]
GT39 (5): HG536_0C06420 [QLL32473.1]; HG536_0E03110 [QLL33400.1]; HG536_0F03910 [QLL34066.1]; HG536_0E04990 [QLL33588.1]; HG536_0A02910 [QLL30474.1]
GT48 (2): HG536_0F02910 [QLL33966.1]; HG536_0A00370 [QLL30220.1]
GT50 (1): HG536_0E04930 [QLL33582.1]
GT57 (2): HG536_0H04570 [QLL35081.1]; HG536_0H02560 [QLL34881.1]
GT58 (1): HG536_0B04560 [QLL31592.1]
GT59 (1): HG536_0A01240 [QLL30307.1]
GT62 (3): HG536_0H00570 [QLL34682.1]; HG536_0H01410 [QLL34766.1]; HG536_0B04630 [QLL31599.1]
GT66 (1): HG536_0D04560 [QLL32934.1]
GT71 (5): HG536_0F03430 [QLL34018.1]; HG536_0G01810 [QLL34322.1]; HG536_0H00160 [QLL34642.1]; HG536_0G02920 [QLL34430.1]; HG536_0B04210 [QLL31557.1]
GT76 (1): HG536_0G03040 [QLL34442.1]
GT91 (2): HG536_0F00240 [QLL33700.1]; HG536_0A00200 [QLL30203.1]
CE4 (1): HG536_0E05640 [QLL33653.1]
AA1 (4): HG536_0G00640 [QLL34207.1]; HG536_0B06860 [QLL31818.1]; HG536_0A01900 [QLL30373.1]; HG536_0B00730 [QLL31212.1]
AA2 (1): HG536_0B03610 [QLL31498.1]
AA6 (2): HG536_0C02980 [QLL32129.1]; HG536_0C03310 [QLL32162.1]
CBM18+GH16 (2): HG536_0B04670 [QLL31603.1]; HG536_0B04980 [QLL31634.1]
CBM21 (2): HG536_0H04120 [QLL35036.1]; HG536_0C04800 [QLL32311.1]
CBM48 (2): HG536_0D05470 [QLL33026.1]; HG536_0G04350 [QLL34573.1]
CBM48+GH13 (1): HG536_0G03460 [QLL34484.1]